# Th17 cell differentiation - Dasypus novemcinctus (nine-banded armadillo)
KEGG pathway dnm04659
Organism: Dasypus novemcinctus (nine-banded armadillo) (Eukaryotes > Animals > Mammals > other Eutheria)
The steps and any description are KEGG's general ones. This genome's genes are matched to them by orthology.
Class: Organismal Systems > Immune system

Interleukin (IL)-17-producing helper T (Th17) cells serve as a subset of CD4+ T cells involved in epithelial cell- and neutrophil mediated immune responses against extracellular microbes and in the pathogenesis of autoimmune diseases. In vivo, Th17 differentiation requires antigen presentation and co-stimulation, and activation of antigen presenting-cells (APCs) to produce TGF-beta, IL-6, IL-1, IL-23 and IL-21. This initial activation results in the activation and up-regulation of STAT3, ROR(gamma)t and other transcriptional factors in CD4+ T cells, which bind to the promoter regions of the IL-17, IL-21 and IL-22 genes and induce IL-17, IL-21 and IL-22. In contrast, the differentiation of Th17 cells and their IL-17 expression are negatively regulated by IL-2, Th2 cytokine IL-4, IL-27 and Th1 cytokine IFN-gamma through STAT5, STAT6 and STAT1 activation, respectively. Retinoid acid and the combination of IL-2 and TGF-beta upregulate Foxp3, which also downregulates cytokines like IL-17 and IL-21. The inhibition of Th17 differentiation may serve as a protective strategy to 'fine-tune' the expression IL-17 so it does not cause excessive inflammation. Thus, balanced differentiation of Th cells is crucial for immunity and host protection.

## Interactions and regulation (reference wiring, genes placed by orthology)
Key: -> activation, -| inhibition, => induced expression, =| repressed expression, --- binding, -+- dissociation, ..> indirect effect, -/- lost interaction, ... state change.
IL1B -> IL1R1/IL1RAP
IL1R1/IL1RAP -> MAPK14 group (MAPK14, MAPK13, MAPK12, MAPK11); MTOR (indirect effect)
MTOR => DUSP15/IRF4; RORC; RORA (indirect effect)
MAPK14 group => DUSP15/IRF4; RORC; RORA (indirect effect)
TGFB1 -> TGFBR1/TGFBR2
TGFBR1/TGFBR2 -> SMAD2/SMAD3/SMAD4
SMAD2/SMAD3/SMAD4 => RORC; RORA; IL23R/IL12RB1
IL21 -> the complex of JAK1/JAK3 + IL21R/IL2RG
IL6/101429481 [IL6] -> the complex of JAK1/JAK2 + IL6R/IL6ST
IL23A -> the complex of JAK2 + TYK2 + IL23R/IL12RB1
IL21R/IL2RG -> STAT3
STAT3 => RORC; RORA; HIF1A; IL23R/IL12RB1; IL17A; IL17F; IL21; IL22
IL6R/IL6ST -> STAT3
IL23R/IL12RB1 -> STAT3
CD4 --- LCK
LCK -> ZAP70
ZAP70 -> LAT
LAT -> PLCG1
LAT -> MAPK1/MAPK3; MAPK14 group; MAPK9/MAPK10/MAPK8 (indirect effect)
PLCG1 -> D-myo-Inositol 1,4,5-trisphosphate; Diacylglycerol
Diacylglycerol -> PRKCQ
MAPK14 group -> JUN (phosphorylation)
MAPK1/MAPK3 -> FOS (phosphorylation)
MAPK9/MAPK10/MAPK8 -> JUN (phosphorylation)
Calcium cation -> PPP3CB group (PPP3CB, PPP3CC, PPP3CA, PPP3R2)
PPP3CB group -> NFATC2/NFATC1/NFATC3 (dephosphorylation)
NFATC2/NFATC1/NFATC3 => IL17A; IL17F; IL21; IL22
the complex of HSP90AA1 + AHR -> IL17A; IL17F; IL21; IL22 (indirect effect)
the complex of RORC + RORA => IL17A; IL17F; IL21; IL22
the complex of CD3E + CD3G + CD3D + CD247 --- ZAP70
CHUK/IKBKB/IKBKG phosphorylates NFKBIB/NFKBIA
IL4 -> the complex of JAK1/JAK3 + IL4R/IL2RG
IL4R/IL2RG -> STAT6
STAT6 => GATA3
RUNX1 => RORC
GATA3 =| RORC
IL27/EBI3 -> the complex of IL27RA + JAK1/JAK2 + TYK2
IFNG -> the complex of JAK1/JAK2 + IFNGR1/IFNGR2
IL27RA -> STAT1
IFNGR1/IFNGR2 -> STAT1
SMAD2/SMAD3/SMAD4 => FOXP3
IL2 -> the complex of JAK1/JAK3 + IL2RA/IL2RB/IL2RG
Retinoate -> the complex of RARA + RXRA/RXRB/RXRG (indirect effect)
the complex of RARA + RXRA/RXRB/RXRG => FOXP3
IL2RA/IL2RB/IL2RG -> STAT5A/STAT5B
STAT5A/STAT5B => FOXP3
FOXP3 --- RUNX1
FOXP3 -| RORC
RORC => IL17A; IL17F; IL21; IL22

## Genes
IL1B (101445167): interleukin-1 beta [K04519]
IL1R1 (101447218): interleukin-1 receptor type 1 isoform X1 [K04386]
IL1RAP (101442775): interleukin-1 receptor accessory protein isoform X3 [K04723]
MAPK14 (101425795): mitogen-activated protein kinase 14 isoform X1 [K04441; EC 2.7.11.24]
MAPK13 (101426841): mitogen-activated protein kinase 13 isoform X2 [K04441; EC 2.7.11.24]
MAPK12 (101415496): mitogen-activated protein kinase 12 isoform X2 [K04441; EC 2.7.11.24]
MAPK11 (101416217): mitogen-activated protein kinase 11 isoform X1 [K04441; EC 2.7.11.24]
MTOR (101434069): LOW QUALITY PROTEIN: serine/threonine-protein kinase mTOR [K07203; EC 2.7.11.1]
DUSP15 (101433182): interferon regulatory factor 4-like [K09445]
IRF4 (101432765): interferon regulatory factor 4 [K09445]
TGFB1 (101437737): transforming growth factor beta-1 [K13375]
TGFBR1 (101411588): TGF-beta receptor type-1 [K04674; EC 2.7.11.30]
TGFBR2 (101430016): TGF-beta receptor type-2 [K04388; EC 2.7.11.30]
SMAD2 (101429090): mothers against decapentaplegic homolog 2 [K04500]
SMAD3 (101447050): mothers against decapentaplegic homolog 3 isoform X2 [K23605]
SMAD4 (101427870): mothers against decapentaplegic homolog 4 [K04501]
IL21 (101412897): interleukin-21 [K05434]
IL21R (101427503): interleukin-21 receptor [K05075]
IL2RG (101437298): cytokine receptor common subunit gamma isoform X1 [K05070]
JAK1 (101432776): LOW QUALITY PROTEIN: tyrosine-protein kinase JAK1 [K11217; EC 2.7.10.2]
JAK3 (101430345): Janus kinase 3 [K11218; EC 2.7.10.2]
101429481: interleukin 6 [K05405]
IL6 (101443963): interleukin-6 [K05405]
IL6R (101421663): interleukin-6 receptor subunit alpha [K05055]
IL6ST (101441436): interleukin-6 receptor subunit beta [K05060]
JAK2 (101416389): tyrosine-protein kinase JAK2 [K04447; EC 2.7.10.2]
IL23A (101423062): LOW QUALITY PROTEIN: interleukin-23 subunit alpha [K05426]
IL23R (101417062): interleukin-23 receptor [K05065]
IL12RB1 (101432301): interleukin-12 receptor subunit beta-1 [K05063]
TYK2 (101428688): LOW QUALITY PROTEIN: non-receptor tyrosine-protein kinase TYK2 [K11219; EC 2.7.10.2]
STAT3 (101444225): signal transducer and activator of transcription 3 isoform X1 [K04692]
RORC (101438223): nuclear receptor ROR-gamma isoform X1 [K08534]
RORA (101447163): nuclear receptor ROR-alpha isoform X2 [K08532]
HIF1A (101443806): hypoxia-inducible factor 1-alpha isoform X1 [K08268]
HSP90AA1 (101442872): heat shock protein HSP 90-alpha A2 [K04079]
AHR (101414308): aryl hydrocarbon receptor [K09093]
IL17A (101423034): interleukin-17A [K05489]
IL17F (101419515): interleukin-17F [K05494]
IL22 (101421986): interleukin-22 [K05445]
101415145: MHC class II antigen [K06752]
101437028: MHC class II antigen [K06752]
101443412: MHC class II antigen [K06752]
101438478: MHC class II antigen [K06752]
101440773: MHC class II antigen [K06752]
101433781: MHC class II antigen [K06752]
101435501: MHC class II antigen [K06752]
101435917: MHC class II antigen [K06752]
101436345: MHC class II antigen [K06752]
101437751: MHC class II antigen [K06752]
101415573: MHC class II antigen [K06752]
101417015: MHC class II antigen [K06752]
101417743: MHC class II antigen [K06752]
101421271: MHC class II antigen [K06752]
101421706: MHC class II antigen [K06752]
CD4 (101411381): T-cell surface glycoprotein CD4 isoform X1 [K06454]
LCK (101445129): tyrosine-protein kinase Lck [K05856; EC 2.7.10.2]
CD3E (101421796): T-cell surface glycoprotein CD3 epsilon chain [K06451]
CD3G (101412450): T-cell surface glycoprotein CD3 gamma chain isoform X1 [K06452]
CD247 (101425248): T-cell surface glycoprotein CD3 zeta chain isoform X1 [K06453]
CD3D (101413471): T-cell surface glycoprotein CD3 delta chain [K06450]
ZAP70 (101423099): tyrosine-protein kinase ZAP-70 [K07360; EC 2.7.10.2]
LAT (101417876): linker for activation of T-cells family member 1 [K07362]
PLCG1 (101411498): 1-phosphatidylinositol 4,5-bisphosphate phosphodiesterase gamma-1 [K01116; EC 3.1.4.11]
PPP3CB (101435854): serine/threonine-protein phosphatase 2B catalytic subunit beta isoform isoform X1 [K04348; EC 3.1.3.16]
PPP3CC (101420075): LOW QUALITY PROTEIN: serine/threonine-protein phosphatase 2B catalytic subunit gamma isoform [K04348; EC 3.1.3.16]
PPP3CA (101427629): serine/threonine-protein phosphatase 2B catalytic subunit alpha isoform isoform X1 [K04348; EC 3.1.3.16]
PPP3R2 (101440970): calcineurin subunit B type 2 [K06268]
NFATC1 (101427882): LOW QUALITY PROTEIN: nuclear factor of activated T-cells, cytoplasmic 1 [K04446]
NFATC2 (101417008): nuclear factor of activated T-cells, cytoplasmic 2 isoform X1 [K17332]
NFATC3 (101424450): nuclear factor of activated T-cells, cytoplasmic 3 isoform X2 [K17333]
PRKCQ (101410614): protein kinase C theta type [K18052; EC 2.7.11.13]
CHUK (101429772): inhibitor of nuclear factor kappa-B kinase subunit alpha isoform X1 [K04467; EC 2.7.11.10]
IKBKB (101411204): inhibitor of nuclear factor kappa-B kinase subunit beta isoform X1 [K07209; EC 2.7.11.10]
IKBKG (101439489): NF-kappa-B essential modulator isoform X1 [K07210]
NFKBIA (101412730): LOW QUALITY PROTEIN: NF-kappa-B inhibitor alpha [K04734]
NFKBIB (101425701): NF-kappa-B inhibitor beta [K02581]
NFKB1 (101437556): LOW QUALITY PROTEIN: nuclear factor NF-kappa-B p105 subunit [K02580]
RELA (101417885): transcription factor p65 [K04735]
MAPK1 (101430570): mitogen-activated protein kinase 1 [K04371; EC 2.7.11.24]
MAPK3 (101435742): mitogen-activated protein kinase 3 [K04371; EC 2.7.11.24]
FOS (101431782): proto-oncogene c-Fos [K04379]
MAPK9 (101423710): mitogen-activated protein kinase 9 [K04440; EC 2.7.11.24]
MAPK10 (101416102): mitogen-activated protein kinase 10 isoform X1 [K04440; EC 2.7.11.24]
MAPK8 (101421932): mitogen-activated protein kinase 8 isoform X1 [K04440; EC 2.7.11.24]
JUN (101412001): transcription factor AP-1 [K04448]
IL4 (101420628): interleukin-4 [K05430]
IL4R (101433800): interleukin-4 receptor subunit alpha [K05071]
STAT6 (101445221): signal transducer and activator of transcription 6 [K11225]
GATA3 (101422753): trans-acting T-cell-specific transcription factor GATA-3 isoform X1 [K17895]
RUNX1 (101443635): runt-related transcription factor 1 isoform X1 [K08367]
IL27 (101447686): interleukin-27 subunit alpha [K22629]
EBI3 (101425539): interleukin-27 subunit beta [K24476]
IL27RA (101447393): LOW QUALITY PROTEIN: interleukin-27 receptor subunit alpha [K19598]
IFNG (101422877): interferon gamma [K04687]
IFNGR1 (101416634): interferon gamma receptor 1 [K05132]
IFNGR2 (101425494): interferon gamma receptor 2 [K05133]
STAT1 (101436399): signal transducer and activator of transcription 1-alpha/beta [K11220]
IL2 (101413757): interleukin-2 precursor [K05429]
IL2RA (101410814): interleukin-2 receptor subunit alpha [K05068]
IL2RB (101440447): interleukin-2 receptor subunit beta [K05069]
STAT5A (101443775): signal transducer and activator of transcription 5A isoform X2 [K11223]
STAT5B (101419007): signal transducer and activator of transcription 5B [K11224]
FOXP3 (101446573): forkhead box protein P3 [K10163]
RARA (101433218): retinoic acid receptor alpha [K08527]
RXRA (101411907): retinoic acid receptor RXR-alpha isoform X2 [K08524]
RXRB (101414688): LOW QUALITY PROTEIN: retinoic acid receptor RXR-beta [K08525]
RXRG (101428198): retinoic acid receptor RXR-gamma isoform X1 [K08526]

## Compounds on the reference map, across all species
Calcium cation; Diacylglycerol; Retinoate; D-myo-Inositol 1,4,5-trisphosphate

## Related pathways
MAPK signaling pathway; Calcium signaling pathway; NF-kappa B signaling pathway; HIF-1 signaling pathway; TGF-beta signaling pathway; Cell adhesion molecules; Toll-like receptor signaling pathway; JAK-STAT signaling pathway; T cell receptor signaling pathway; Inflammatory bowel disease; Rheumatoid arthritis
